Folate biosynthesis in Lachnoanaerobaculum gingivalis
Subsystem of 2490855.3 (emmamglass/ProbioticsAndWomensHealth), a genome-scale metabolic model of Lachnoanaerobaculum gingivalis. It holds 8 reactions and 7 genes.
The model file names no subsystems; reactions are grouped by the subsystem or pathway that their identifiers have in BiGG, VMH, KEGG or MetaCyc, so a group may be only a fragment of its pathway.
Gene identifiers with a prefix, such as vpn:A21D_00723, appear to be sequence matches in KEGG and can belong to other species.

- 2-amino-4-oxo-4,7-dihydro-3H-pyrrolo[2,3-d]pyrimidine-5-carboxylate + ATP + NH3 → 7-Cyano-7-deazaguanine + H2O + ADP + Phosphate + H+ in the cytosol. 7-carboxy-7-carbaguanine:ammonia ligase (ADP-forming) (EC 6.3.4.20), encoded by vpn:A21D_00723.
- Dihydropteroate + ATP + L-Glutamate → ADP + Phosphate + H+ + Dihydrofolate in the cytosol. 7,8-dihydrofolate synthetase (EC 6.3.2.12, 6.3.2.17), encoded by lua:D4A81_07725.
- H2O + GTP → 8-amino-2,12,12-trihydroxy-4,4a,5a,6,9,10,11,11a,12,12a-decahydro-[1,3,2]dioxaphosphinino[4',5':5,6]pyrano[3,2-g]pteridine 2-oxide + PPi + H+ in the cytosol. Molybdenum Cofactor Biosynthesis Protein 1 (EC 4.1.99.18), encoded by mpz:Marpi_1498 or lua:D4A81_10530 or mtuh:I917_06110.
- H2O + GTP → Formamidopyrimidine nucleoside triphosphate + H+ in the cytosol. Gtp 8,9-Hydrolase (EC 3.5.4.16), encoded by str:Sterm_2941.
- H2O + Formamidopyrimidine nucleoside triphosphate ⇌ 2,5-Diaminopyrimidine nucleoside triphosphate + Formate + H+ in the cytosol. Formamidopyrimidine Nucleoside Triphosphate Amidohydrolase (EC 3.5.4.16), encoded by str:Sterm_2941.
- 2,5-Diaminopyrimidine nucleoside triphosphate ⇌ 2,5-Diamino-6-(5'-triphosphoryl-3',4'-trihydroxy-2'-oxopentyl)- amino-4-oxopyrimidine in the cytosol. 2,5-Diaminopyrimidine Nucleoside Triphosphate Mutase (EC 3.5.4.16), encoded by str:Sterm_2941.
- 2,5-Diamino-6-(5'-triphosphoryl-3',4'-trihydroxy-2'-oxopentyl)- amino-4-oxopyrimidine → 7,8-Dihydroneopterin 3'-triphosphate + H2O in the cytosol. 2-Amino-4-Hydroxy-6-(Erythro-1,2,3-Trihydroxypropyl) Dihydropteridine Triphosphate Hydrolase (EC 3.5.4.16), encoded by str:Sterm_2941.
- H2O + 7,8-Dihydroneopterin 3'-triphosphate → Dihydroneopterin phosphate + PPi + H+ in the cytosol. Dihydroneopterin triphosphate pyrophosphatase (EC 3.6.1.-, 3.6.1.67), encoded by soi:I872_01805.